L-valine degradation in Otus sunia

Class: Amino-acid degradation. Proteins placed by automatic annotation (unreviewed entries).

Member: 3-hydroxyisobutyrate dehydrogenase (EC 1.1.1.31). Genes: ENSOSUG00000008758.1 (A0A8C8AZ86)
  3-hydroxy-2-methylpropanoate + NAD(+) = 2-methyl-3-oxopropanoate + NADH + H(+) [RHEA:17681]
Member: 3-hydroxyisobutyryl-CoA hydrolase (EC 3.1.2.4). Genes: ENSOSUG00000016140.1 (A0A8C8BQ26)
  3-hydroxy-2-methylpropanoyl-CoA + H2O = 3-hydroxy-2-methylpropanoate + CoA + H(+) [RHEA:20888]
